One subsystem of EMBL GEMs Isoptericola variabilis JZ7, a genome-scale metabolic model of Isoptericola variabilis JZ7: 11 reactions and 2 genes.
The model file names no subsystems; reactions are grouped by the subsystem or pathway that their identifiers have in BiGG, VMH, KEGG or MetaCyc, so a group may be only a fragment of its pathway.

reaction | equation | compartment | EC | gene rule | PMID
Ketogluconate transport via diffusion  extracellular to periplasm | 2-Dehydro-D-gluconate [extracellular space] <=> 2-Dehydro-D-gluconate [periplasm] | several | - | - | -
Arsenate transporter (extracellular to periplasm) | Arsenate [extracellular space] <=> Arsenate [periplasm] | several | - | WP_084818036.1 | -
Butanol transport via diffusion (extracellular to periplasm) | Butanol [extracellular space] <=> Butanol [periplasm] | several | - | WP_084818036.1 | -
Benzoate transport via diffusion (extracellular to periplasm) | Benzoate [extracellular space] <=> Benzoate [periplasm] | several | - | WP_084818036.1 | -
Guanine transport via diffusion (extracellular to periplasm) | Guanine [extracellular space] <=> Guanine [periplasm] | several | - | WP_084818036.1 | -
4-hydroxyphenylacetate transport via diffusion (extracellular to periplasm) | 4-Hydroxyphenylacetate [extracellular space] <=> 4-Hydroxyphenylacetate [periplasm] | several | - | WP_069983412.1 | -
Oxalate:Formate antiporter (extracellular to periplasm) | Oxalate [extracellular space] <=> Oxalate [periplasm] | several | - | WP_084818036.1 | -
Protoheme transport irreversible out via diffusion (periplasm to extracellular) | Protoheme [periplasm] => Protoheme [extracellular space] | several | - | - | -
Salmochelin S4 Fe III transport via ton system extracellular | H+ [periplasm] + Salmochelin-S4-Fe-III [extracellular space] => H+ [cytosol] + Salmochelin-S4-Fe-III [periplasm] | several | - | - | -
Toluene  outer membrane porin transport | Toluene [extracellular space] <=> Toluene [periplasm] | several | - | WP_084818036.1 | -
Uridine transport via diffusion (extracellular to periplasm) | Uridine [extracellular space] <=> Uridine [periplasm] | several | - | - | -

Genes: WP_084818036.1, WP_069983412.1

Subsystem: Transport, Outer Membrane